371142.5 (emmamglass/ProbioticsAndWomensHealth): One carbon pool by folate
Organism: Sphingobacterium daejeonense
14 reactions and 11 genes.
The model file names no subsystems; reactions are grouped by the subsystem or pathway that their identifiers have in BiGG, VMH, KEGG or MetaCyc, so a group may be only a fragment of its pathway.
Gene identifiers with a prefix, such as ean:Eab7_1776, appear to be sequence matches in KEGG and can belong to other species.

reaction | equation | compartment | EC | gene rule | PMID
10-Formyltetrahydrofolate:L-methionyl-tRNA N-formyltransferase | 10-Formyltetrahydrofolate + L-Methionyl-tRNA <=> N-Formylmethionyl-tRNA + H+ + Tetrahydrofolate | cytosol | 2.1.2.9 | ean:Eab7_1776 or thef:E1B22_08265 or sdj:NCTC13534_03246 or srg:XF24_00311 | -
5,6,7,8-Tetrahydrofolate:Nadp+ Oxidoreductase | Folate + 2 NADPH + 2 H+ <=> 2 NADP + Tetrahydrofolate | cytosol | 1.5.1.3 | fia:NA23_00130 or sdj:NCTC13534_01609 | -
5,6,7,8-tetrahydrofolate:NADP+ oxidoreductase | NADP + Tetrahydrofolate <=> NADPH + H+ + Dihydrofolate | cytosol | 1.5.1.3 | fia:NA23_00130 or sdj:NCTC13534_01609 | -
Dihydrofolate:NAD+ oxidoreductase | NAD + Dihydrofolate <=> NADH + H+ + Folate | cytosol | 1.5.1.3 | fia:NA23_00130 or sdj:NCTC13534_01609 | -
5,6,7,8-Tetrahydrofolate:NAD+ oxidoreductase | 2 NAD + Tetrahydrofolate <=> 2 NADH + 2 H+ + Folate | cytosol | 1.5.1.3 | fia:NA23_00130 or sdj:NCTC13534_01609 | -
Dihydrofolate:NADP+ oxidoreductase | NADP + Dihydrofolate <=> NADPH + H+ + Folate | cytosol | 1.5.1.3 | fia:NA23_00130 or sdj:NCTC13534_01609 | -
5,6,7,8-Tetrahydrofolate:NAD+ oxidoreductase | NADH + H+ + Dihydrofolate <=> NAD + Tetrahydrofolate | cytosol | 1.5.1.3 | fia:NA23_00130 or sdj:NCTC13534_01609 | -
N2-Formyl-N1-(5-phospho-D-ribosyl)glycinamide formyltransferase | N-Formyl-GAR + 2 H+ + Tetrahydrofolate <=> GAR + H2O + 5-10-Methenyltetrahydrofolate | cytosol | 2.1.2.2 | sdj:NCTC13534_03700 | -
Methenyltetrahydrofolate Cyclohydrolase | H+ + 10-Formyltetrahydrofolate <=> 5-10-Methenyltetrahydrofolate + H2O | cytosol | 3.5.4.9 | sdj:NCTC13534_02925 | -
Methylenetetrahydrofolate Dehydrogenase (Nadp+) | NADPH + 5-10-Methenyltetrahydrofolate <=> NADP + 5-10-Methylenetetrahydrofolate | cytosol | 1.5.1.5 | sdj:NCTC13534_02925 | -
5-Methyltetrahydrofolate:Nad+ Oxidoreductase | NADH + H+ + 5-10-Methylenetetrahydrofolate <=> NAD + 5-Methyltetrahydrofolate | cytosol | 1.5.1.20 | smiz:4412673_03489 | -
5,10-methylenetetrahydrofolate reductase (FADH)-(NADP) | NADPH + H+ + 5-10-Methylenetetrahydrofolate <=> NADP + 5-Methyltetrahydrofolate | cytosol | 1.5.1.20 | smiz:4412673_03489 | -
RXN-6321 | 5-Formyltetrahydrofolate + H+ => H2O + 5-10-Methenyltetrahydrofolate | cytosol | 2.1.2.10 | sdj:NCTC13534_00030 | -
5-Formyltetrahydrofolate Cyclo-Ligase | ATP + 5-Formyltetrahydrofolate => ADP + Phosphate + 5-10-Methenyltetrahydrofolate | cytosol | 6.3.3.2 | sdj:NCTC13534_04991 | -